A KEGG organism pathway
Organism: Balaenoptera musculus (blue whale) (Eukaryotes > Animals > Mammals > Artiodactyla)
Derived from the reference map by orthology, which does not show that the pathway is active here.

[Interactions and regulation (reference wiring, genes placed by orthology)]
* ATP inhibits TRPM4 and ABCC8.
* Calcium cation activates CAMK2G group (CAMK2G, CAMK2A, CAMK2D, CAMK2B).
* GCG activates GLP1R.
* GLP1R activates GNAS/118882033 [GNAS].
* GNAS/118882033 [GNAS] activates ADCY1 group (ADCY1, ADCY2, ADCY3, ADCY4, ADCY5, ADCY6, ADCY7, ADCY8, ADCY9).
* ADCY1 group activates 3',5'-Cyclic AMP.
* 3',5'-Cyclic AMP activates PRKACA/PRKACB and RAPGEF4.
* PRKACA/PRKACB activates CREB1 group (CREB1, ATF2, ATF4, CREB3L3, CREB3, CREB3L4, CREB3L1, CREB3L2, CREB5, ATF6B), CACNA1C group (CACNA1C, CACNA1D, CACNA1F, CACNA1S), PDX1 and ITPR3.
* PRKACA/PRKACB inhibits ABCC8.
* PDX1 induces expression of INS.
* CREB1 group induces expression of INS.
* RAPGEF4 activates the complex of RIMS2 + PCLO and RYR2.
* RAPGEF4 inhibits ABCC8.
* The complex of RIMS2 + PCLO activates RAB3A.
* GIP activates GPR119.
* GPR119 activates GNAS/118882033 [GNAS].
* ADCYAP1 activates ADCYAP1R1.
* ADCYAP1R1 activates GNAS/118882033 [GNAS] and GNAQ/GNA11.
* GNAQ/GNA11 activates PLCB4 group (PLCB4, PLCB1, PLCB2, PLCB3).
* PLCB4 group activates D-myo-Inositol 1,4,5-trisphosphate and Diacylglycerol.
* D-myo-Inositol 1,4,5-trisphosphate activates ITPR3.
* Diacylglycerol activates PRKCA/PRKCB/PRKCG.
* CCK activates CCKAR.
* CCKAR activates GNAQ/GNA11.
* Acetylcholine activates CHRM3.
* CHRM3 activates GNAQ/GNA11.
* Fatty acid activates FFAR1.
* FFAR1 activates GNAQ/GNA11.

[Genes]
* FXYD2 (118899298): sodium/potassium-transporting ATPase subunit gamma isoform X1 [K01538]
* ATP1A3 (118885866): sodium/potassium-transporting ATPase subunit alpha-3 isoform X1 [K01539; EC 7.2.2.13]
* 118891264: sodium/potassium-transporting ATPase subunit alpha-4 [K01539; EC 7.2.2.13]
* ATP1A2 (118891267): sodium/potassium-transporting ATPase subunit alpha-2 isoform X1 [K01539; EC 7.2.2.13]
* ATP1A1 (118892615): sodium/potassium-transporting ATPase subunit alpha-1 [K01539; EC 7.2.2.13]
* ATP1B2 (118886639): sodium/potassium-transporting ATPase subunit beta-2 [K01540]
* ATP1B4 (118888893): protein ATP1B4 isoform X1 [K01540]
* ATP1B1 (118892873): sodium/potassium-transporting ATPase subunit beta-1 [K01540]
* ATP1B3 (118894625): sodium/potassium-transporting ATPase subunit beta-3 [K01540]
* 118899485: sodium/potassium-transporting ATPase subunit beta-3-like [K01540]
* PRKCA (118886504): protein kinase C alpha type isoform X1 [K02677; EC 2.7.11.13]
* CHRM3 (118882286): muscarinic acetylcholine receptor M3 [K04131]
* CCKAR (118895663): LOW QUALITY PROTEIN: cholecystokinin receptor type A [K04194]
* FFAR1 (118884867): free fatty acid receptor 1 [K04325]
* PRKACA (118892306): cAMP-dependent protein kinase catalytic subunit alpha [K04345; EC 2.7.11.11]
* PRKACB (118903730): cAMP-dependent protein kinase catalytic subunit beta isoform X1 [K04345; EC 2.7.11.11]
* RAPGEF4 (118898159): Rap guanine nucleotide exchange factor 4 [K04351]
* ATF4 (118901599): cyclic AMP-dependent transcription factor ATF-4 [K04374]
* ATF2 (118898040): cyclic AMP-dependent transcription factor ATF-2 [K04450]
* CAMK2G (118882319): calcium/calmodulin-dependent protein kinase type II subunit gamma isoform X1 [K04515; EC 2.7.11.17]
* CAMK2A (118892452): calcium/calmodulin-dependent protein kinase type II subunit alpha isoform X1 [K04515; EC 2.7.11.17]
* CAMK2D (118895538): calcium/calmodulin-dependent protein kinase type II subunit delta isoform X1 [K04515; EC 2.7.11.17]
* CAMK2B (118900706): calcium/calmodulin-dependent protein kinase type II subunit beta isoform X1 [K04515; EC 2.7.11.17]
* INS (118899337): insulin [K04526]
* STX1A (118881268): syntaxin 1A [K04560]
* GLP1R (118903882): glucagon-like peptide 1 receptor [K04581]
* ADCYAP1R1 (118901139): pituitary adenylate cyclase-activating polypeptide type I receptor isoform X1 [K04587]
* GNAS (118882031): guanine nucleotide-binding protein G(s) subunit alpha isoforms XLas isoform X1 [K04632]
* 118882033: neuroendocrine secretory protein 55-like [K04632]
* GNAQ (118897318): guanine nucleotide-binding protein G(q) subunit alpha [K04634]
* GNA11 (118892955): guanine nucleotide-binding protein subunit alpha-11 [K04635]
* CACNA1C (118901684): voltage-dependent L-type calcium channel subunit alpha-1C isoform X1 [K04850]
* CACNA1D (118903384): voltage-dependent L-type calcium channel subunit alpha-1D isoform X1 [K04851]
* CACNA1F (118888578): voltage-dependent L-type calcium channel subunit alpha-1F isoform X1 [K04853]
* CACNA1S (118897154): voltage-dependent L-type calcium channel subunit alpha-1S isoform X1 [K04857]
* KCNMA1 (118882984): potassium large conductance calcium-activated channel subfamily M alpha member 1 [K04936]
* KCNMB1 (118891791): potassium large conductance calcium-activated channel subfamily M beta member 1 [K04937]
* KCNMB2 (118894576): potassium large conductance calcium-activated channel subfamily M beta member 2 [K04938]
* 118893976: potassium large conductance calcium-activated channel subfamily M beta member 3 [K04939]
* KCNMB4 (118902697): potassium large conductance calcium-activated channel subfamily M beta member 4 [K04941]
* KCNN1 (118892668): potassium intermediate/small conductance calcium-activated channel subfamily N member 1 [K04942]
* KCNN2 (118893438): small conductance calcium-activated potassium channel protein 2 isoform X1 [K04943]
* KCNN3 (118904187): potassium intermediate/small conductance calcium-activated channel subfamily N member 3 [K04944]
* KCNN4 (118885282): potassium intermediate/small conductance calcium-activated channel subfamily N member 4 [K04945]
* ITPR3 (118903133): inositol 1,4,5-triphosphate receptor type 3 [K04960]
* RYR2 (118882498): LOW QUALITY PROTEIN: ryanodine receptor 2 [K04962]
* TRPM4 (118885562): transient receptor potential cation channel subfamily M member 4 [K04979]
* KCNJ11 (118900177): potassium inwardly-rectifying channel subfamily J member 11 [K05004]
* ABCC8 (118900238): ATP-binding cassette subfamily C (CFTR/MRP) member 8 [K05032]
* CCK (118904039): cholecystokinin [K05226]
* GIP (118887331): gastric inhibitory polypeptide [K05258]
* GCG (118898373): pro-glucagon isoform X1 [K05259]
* ADCYAP1 (118880108): pituitary adenylate cyclase-activating polypeptide [K05262]
* PLCB4 (118881432): LOW QUALITY PROTEIN: 1-phosphatidylinositol 4,5-bisphosphate phosphodiesterase beta-4 [K05858; EC 3.1.4.11]
* PLCB1 (118881571): 1-phosphatidylinositol 4,5-bisphosphate phosphodiesterase beta-1 isoform X1 [K05858; EC 3.1.4.11]
* PLCB2 (118889857): LOW QUALITY PROTEIN: 1-phosphatidylinositol 4,5-bisphosphate phosphodiesterase beta-2 [K05858; EC 3.1.4.11]
* PLCB3 (118899866): 1-phosphatidylinositol 4,5-bisphosphate phosphodiesterase beta-3 [K05858; EC 3.1.4.11]
* CREB1 (118898344): cyclic AMP-responsive element-binding protein 1 isoform X1 [K05870]
* SLC2A1 (118902459): solute carrier family 2, facilitated glucose transporter member 1 [K07299]
* SLC2A2 (118894611): MFS transporter, SP family, solute carrier family 2 (facilitated glucose transporter), member 2 [K07593]
* PDX1 (118884316): insulin promoter factor 1 [K07594]
* RAB3A (118893342): ras-related protein Rab-3A [K07882]
* ADCY1 (118900990): adenylate cyclase type 1 isoform X1 [K08041; EC 4.6.1.1]
* ADCY2 (118893277): adenylate cyclase type 2 isoform X1 [K08042; EC 4.6.1.1]
* ADCY3 (118905966): adenylate cyclase type 3 isoform X1 [K08043; EC 4.6.1.1]
* ADCY4 (118891059): adenylate cyclase type 4 isoform X1 [K08044; EC 4.6.1.1]
* ADCY5 (118894820): adenylate cyclase type 5 isoform X1 [K08045; EC 4.6.1.1]
* ADCY6 (118902170): adenylate cyclase type 6 isoform X1 [K08046; EC 4.6.1.1]
* ADCY7 (118884739): LOW QUALITY PROTEIN: adenylate cyclase type 7 [K08047; EC 4.6.1.1]
* ADCY8 (118883477): adenylate cyclase type 8 isoform X1 [K08048; EC 4.6.1.1]
* ADCY9 (118881054): adenylate cyclase type 9 [K08049; EC 4.6.1.1]
* GPR119 (118889299): glucose-dependent insulinotropic receptor [K08424]
* CREB5 (118900738): cyclic AMP-responsive element-binding protein 5 isoform X1 [K09047]
* CREB3L3 (118893647): cyclic AMP-responsive element-binding protein 3-like protein 3 [K09048]
* CREB3 (118896763): cyclic AMP-responsive element-binding protein 3 isoform X1 [K09048]
* CREB3L4 (118898110): cyclic AMP-responsive element-binding protein 3-like protein 4 isoform X1 [K09048]
* CREB3L1 (118898829): cyclic AMP-responsive element-binding protein 3-like protein 1 isoform X1 [K09048]
* CREB3L2 (118900696): cyclic AMP-responsive element-binding protein 3-like protein 2 [K09048]
* ATF6B (118904398): cyclic AMP-dependent transcription factor ATF-6 beta [K09049]
* GCK (118901272): hexokinase-4 isoform X1 [K12407; EC 2.7.1.2]
* VAMP2 (118887285): vesicle-associated membrane protein 2 [K13504]
* RIMS2 (118883519): regulating synaptic membrane exocytosis protein 2 [K15297]
* PCLO (118900937): protein piccolo [K16882]
* SNAP25 (118881344): synaptosomal-associated protein 25 [K18211]
* PRKCB (118881786): protein kinase C beta type isoform X1 [K19662; EC 2.7.11.13]
* PRKCG (118884764): protein kinase C gamma type [K19663; EC 2.7.11.13]

This pathway is Insulin secretion - Balaenoptera musculus (blue whale).
KEGG pathway bmus04911
Class: Organismal Systems > Endocrine system

Pancreatic beta cells are specialised endocrine cells that continuously sense the levels of blood sugar and other fuels and, in response, secrete insulin to maintain normal fuel homeostasis. Glucose-induced insulin secretion and its potentiation constitute the principal mechanism of insulin release. Glucose is transported by the glucose transporter (GLUT) into the pancreatic beta-cell. Metabolism of glucose generates ATP, which inhibits ATP-sensitive K+ channels and causes voltage-dependent Ca2+ influx. Elevation of [Ca2+]i triggers exocytotic release of insulin granules. Insulin secretion is further regulated by several hormones and neurotransmitters. Peptide hormones, such as glucagon-like peptide 1 (GLP-1), increase cAMP levels and thereby potentiate insulin secretion via the combined action of PKA and Epac2. Achetylcholine (ACh), a major parasympathetic neurotransmitter, binds to Gq-coupled receptors and activates phospholipase C- (PLC-), and the stimulatory effects involve activation of protein kinase C (PKC), which stimulates exocytosis. In addition, ACh mobilizes intracellular Ca2+ by activation of IP3 receptors.
